LPS O-antigen biosynthesis in Marinobacter antarcticus

Class: Bacterial outer membrane biogenesis. Proteins placed by automatic annotation (unreviewed entries).

Member: dTDP-4-dehydrorhamnose reductase (EC 1.1.1.133). Genes: SAMN05216369_2928 (A0A1M6UV36)
  dTDP-beta-L-rhamnose + NADP(+) = dTDP-4-dehydro-beta-L-rhamnose + NADPH + H(+) [RHEA:21796]
